Organism: Tepidamorphus gemmatus. Proteins placed by automatic annotation (unreviewed entries).

Sub-pathway: L-tryptophan from chorismate
Step 1 of 5: anthranilate synthase (EC 4.1.3.27). Genes: trpE (EDC22_102258, A0A4V2UZU4)
  chorismate + L-glutamine = anthranilate + pyruvate + L-glutamate + H(+) [RHEA:21732]
Step 2 of 5: anthranilate phosphoribosyltransferase (EC 2.4.2.18). Genes: trpD (EDC22_102260, A0A4R3MFS0)
  N-(5-phospho-beta-D-ribosyl)anthranilate + diphosphate = 5-phospho-alpha-D-ribose 1-diphosphate + anthranilate [RHEA:11768]
Step 3 of 5: phosphoribosylanthranilate isomerase (EC 5.3.1.24). Genes: trpF (EDC22_105184, A0A4R3MGC2)
  N-(5-phospho-beta-D-ribosyl)anthranilate = 1-(2-carboxyphenylamino)-1-deoxy-D-ribulose 5-phosphate [RHEA:21540]
Step 4 of 5: indole-3-glycerol-phosphate synthase (EC 4.1.1.48). Genes: trpC (EDC22_102261, A0A4R3MGA3)
  1-(2-carboxyphenylamino)-1-deoxy-D-ribulose 5-phosphate + H(+) = (1S,2R)-1-C-(indol-3-yl)glycerol 3-phosphate + CO2 + H2O [RHEA:23476]
Step 5 of 5: tryptophan synthase (EC 4.2.1.20). Genes: trpB (EDC22_105183, A0A4R3MAQ5), trpA (EDC22_105182, A0A4R3MCT0)
  (1S,2R)-1-C-(indol-3-yl)glycerol 3-phosphate + L-serine = D-glyceraldehyde 3-phosphate + L-tryptophan + H2O [RHEA:10532]

Pathway: L-tryptophan biosynthesis (amino-acid biosynthesis) in Tepidamorphus gemmatus.
